Organism: Vanilla planifolia
Source: MapMan bin assignment (PLAZA 5.0)

Oxidase (5):
HPP92_008143, HPP92_008144, HPP92_007313, HPP92_007324, HPP92_007323

MapMan bin: Redox homeostasis > ascorbate-based redox regulation > ascorbate metabolism > L-gulose and D-gluconorate biosynthesis pathways
Identifier: 10.5.6.2
Parent bin: Redox homeostasis > ascorbate-based redox regulation > ascorbate metabolism
Child terms with annotated genes: Redox homeostasis > ascorbate-based redox regulation > ascorbate metabolism > L-gulose and D-gluconorate biosynthesis pathways > L-gulono-1,4-lactone oxidase (GULLO) (5)
